Organism: Brachypodium distachyon
Source: MapMan bin assignment (PLAZA 5.0)

Genes assigned to this bin (1):
- LOC100837078 (30S ribosomal protein S20, chloroplastic)

MapMan bin: Protein biosynthesis > organelle machinery > plastidial ribosome > small ribosomal subunit proteome > component psRPS20
Identifier: 17.7.2.2.20
Parent bin: Protein biosynthesis > organelle machinery > plastidial ribosome > small ribosomal subunit proteome
